Pentose phosphate pathway in Acidocella aminolytica 101 = DSM 11237

Class: Carbohydrate degradation. Proteins placed by automatic annotation (unreviewed entries).

Sub-pathway: D-glyceraldehyde 3-phosphate and beta-D-fructose 6-phosphate from D-ribose 5-phosphate and D-xylulose 5-phosphate (non-oxidative stage)
Step 2 of 3: transaldolase (EC 2.2.1.2). Genes: tal (Aam_061_014, A0A0D6PGJ3)
  D-sedoheptulose 7-phosphate + D-glyceraldehyde 3-phosphate = D-erythrose 4-phosphate + beta-D-fructose 6-phosphate [RHEA:17053]

Sub-pathway: D-ribulose 5-phosphate from D-glucose 6-phosphate (oxidative stage)
Step 1 of 3: glucose-6-phosphate dehydrogenase (NADP(+)) (EC 1.1.1.49); glucose-6-phosphate dehydrogenase [NAD(P)(+)] (EC 1.1.1.363). Genes: zwf (Aam_083_011, A0A0D6PKC2)
  D-glucose 6-phosphate + NADP(+) = 6-phospho-D-glucono-1,5-lactone + NADPH + H(+) [RHEA:15841]
Step 2 of 3: 6-phosphogluconolactonase (EC 3.1.1.31). Genes: pgl (Aam_083_010, A0A0D6PIZ0)
  6-phospho-D-glucono-1,5-lactone + H2O = 6-phospho-D-gluconate + H(+) [RHEA:12556]
